# Cytoskeleton organisation > microfilament network > actin-membrane compartment interaction

Organism: Manihot esculenta
Source: MapMan bin assignment (MapMan store resource 540)

Cytoskeleton organisation > microfilament network > actin-membrane compartment interaction > NET-type actin-membrane nexus protein families (14):
LOC110601678 LOC110608600 LOC110609182 LOC110611233 LOC110611234 LOC110611544 LOC110615253 LOC110615618 LOC110618685 LOC110621761 LOC110623991 LOC110628518 LOC110630468 manes.18g139900

Identifier: 20.2.5
Parent bin: Cytoskeleton organisation > microfilament network
Child terms with annotated genes: Cytoskeleton organisation > microfilament network > actin-membrane compartment interaction > NET-type actin-membrane nexus protein families (14)
